Pathway: Starch and sucrose metabolism - Archangium gephyra
KEGG pathway age00500
Organism: Archangium gephyra (Prokaryotes > Bacteria > Myxococcota > Archangium)
Derived from the reference map by orthology, which does not show that the pathway is active here.
Class: Metabolism > Carbohydrate metabolism

Trehalose biosynthesis, D-glucose-1P => trehalose (module M00565, complete in this genome)
Step 1: D-Glucose 1-phosphate => ADP-glucose. ATP + D-Glucose 1-phosphate <=> Diphosphate + ADP-glucose (R00948, EC 2.7.7.27). Catalysed by glucose-1-phosphate adenylyltransferase: AA314_00271, AA314_03051.
Step 2: ADP-glucose => Amylose. ADP-glucose + Amylose <=> ADP + Amylose (R02421, EC 2.4.1.21). Catalysed by starch synthase: AA314_02588.
Step 3: Amylose <=> Starch (R02110, EC 2.4.1.18). Catalysed by 1,4-alpha-glucan branching enzyme: AA314_05256; 1,4-alpha-glucan branching enzyme: AA314_06672.
Step 4: Starch => Maltodextrin. Starch + n H2O <=> (n+1) Maltodextrin (R11261, EC 3.2.1.68). Catalysed by isoamylase: AA314_00778, AA314_02600, AA314_03061.
Step 5: Maltodextrin <=> 1-alpha-D-[(1->4)-alpha-D-Glucosyl](n-1)-alpha-D-glucopyranoside (R01824, EC 5.4.99.15). Catalysed by (1->4)-alpha-D-glucan 1-alpha-D-glucosylmutase: AA314_03060.
Step 6: 1-alpha-D-[(1->4)-alpha-D-Glucosyl](n-1)-alpha-D-glucopyranoside => alpha,alpha-Trehalose. 1-alpha-D-[(1->4)-alpha-D-Glucosyl](n-1)-alpha-D-glucopyranoside + H2O <=> alpha,alpha-Trehalose + Maltodextrin (R11256, EC 3.2.1.141). Catalysed by maltooligosyltrehalose trehalohydrolase: AA314_00091, AA314_01490, AA314_06298.

Glycogen degradation, glycogen => glucose-6P (module M00855, partly present)
Step 1: Starch => D-Glucose 1-phosphate. Starch + Orthophosphate <=> Amylose + D-Glucose 1-phosphate (R02111, EC 2.4.1.1). Catalysed by glycogen phosphorylase: AA314_08362; 4-alpha-glucanotransferase: AA314_01467, AA314_09100.
Step 2: D-Glucose 1-phosphate <=> D-Glucose 6-phosphate (R08639, EC 5.4.2.2). Catalysed by phosphoglucomutase: AA314_00268; phosphomannomutase / phosphoglucomutase: AA314_09174.

Further reactions
* UDP-glucose => Amylose. UDP-glucose + Amylose <=> UDP + Amylose (R00292, EC 2.4.1.11). Catalysed by glycogen synthase: AA314_04653.
* D-Glucose => D-Glucose 6-phosphate. ATP + D-Glucose <=> ADP + D-Glucose 6-phosphate (R00299, EC 2.7.1.2). Catalysed by glucokinase: AA314_09172.
* D-Glucose + ADP-glucose => alpha,alpha-Trehalose. ADP-glucose + D-Glucose <=> alpha,alpha-Trehalose + ADP (R08946, EC 2.4.1.245). Catalysed by trehalose synthase: AA314_01726.
* alpha,alpha-Trehalose => D-Glucose. alpha,alpha-Trehalose + H2O <=> 2 D-Glucose (R00010, EC 3.2.1.28). Catalysed by alpha,alpha-trehalase: AA314_05289, AA314_05803.
* D-Glucose + UDP-glucose => alpha,alpha-Trehalose. UDP-glucose + D-Glucose <=> alpha,alpha-Trehalose + UDP (R11306, EC 2.4.1.245). Catalysed by trehalose synthase: AA314_01726.
* D-Glucose 6-phosphate <=> D-Fructose 6-phosphate (R00771, EC 5.3.1.9). Catalysed by glucose-6-phosphate isomerase: AA314_01347.
* UDP-glucose + D-Glucose 6-phosphate => alpha,alpha'-Trehalose 6-phosphate. UDP-glucose + alpha-D-Glucose 6-phosphate <=> UDP + alpha,alpha'-Trehalose 6-phosphate (R02737, EC 2.4.1.15). Catalysed by trehalose 6-phosphate synthase/phosphatase: AA314_02485.
* alpha,alpha'-Trehalose 6-phosphate => alpha,alpha-Trehalose. alpha,alpha'-Trehalose 6-phosphate + H2O <=> alpha,alpha-Trehalose + Orthophosphate (R02778, EC 3.1.3.12). Catalysed by trehalose 6-phosphate phosphatase: AA314_00677; trehalose 6-phosphate synthase/phosphatase: AA314_02485.
* alpha-Maltose 1-phosphate => Amylose. alpha-Maltose 1-phosphate + Amylose(n) <=> Orthophosphate + Amylose(n+2) (R09994, EC 2.4.99.16). Catalysed by starch synthase (maltosyl-transferring): AA314_05259.
* Cellobiose => D-Glucose. Cellobiose + H2O <=> 2 D-Glucose (R00306, EC 3.2.1.21). Catalysed by beta-glucosidase: AA314_02838, AA314_03477, AA314_08720; beta-glucosidase: AA314_02734, AA314_04458, AA314_09200.
* Cellodextrin => Cellobiose + D-Glucose. Cellodextrin + (n-2) H2O <=> (n-2) D-Glucose + Cellobiose (R02887, EC 3.2.1.21). Catalysed by beta-glucosidase: AA314_02838, AA314_03477, AA314_08720; beta-glucosidase: AA314_02734, AA314_04458, AA314_09200.
* Starch <=> Dextrin + Maltose (R02112, EC 3.2.1.1). Catalysed by alpha-amylase: AA314_02608, AA314_03843, AA314_09411; maltose alpha-D-glucosyltransferase / alpha-amylase: AA314_05258.
* Maltose => D-Glucose. Maltose + H2O <=> 2 D-Glucose (R00028, EC 3.2.1.20). Catalysed by alpha-glucosidase: AA314_03000.
* Maltose <=> alpha,alpha-Trehalose (R01557, EC 5.4.99.16). Catalysed by maltose alpha-D-glucosyltransferase / alpha-amylase: AA314_05258.
* Maltose => D-Glucose + Amylose. Amylose + n D-Glucose <=> n Maltose (R05196, EC 2.4.1.25). Catalysed by 4-alpha-glucanotransferase: AA314_01467, AA314_09100.
* Maltose => alpha-Maltose 1-phosphate. ATP + Maltose <=> ADP + alpha-Maltose 1-phosphate (R09945, EC 2.7.1.175). Catalysed by maltokinase: AA314_05257.
* Maltodextrin => Maltose. Maltodextrin + H2O <=> Maltose (R11262, EC 3.2.1.1). Catalysed by alpha-amylase: AA314_02608, AA314_03843, AA314_09411; maltose alpha-D-glucosyltransferase / alpha-amylase: AA314_05258.
* Sucrose => D-Glucose + D-Fructose. Sucrose + H2O <=> D-Fructose + D-Glucose (R00801, EC 3.2.1.20). Catalysed by alpha-glucosidase: AA314_03000.
* D-Fructose => D-Fructose 6-phosphate. ATP + D-Fructose <=> ADP + D-Fructose 6-phosphate (R00760, EC 2.7.1.4). Catalysed by fructokinase: AA314_00349, AA314_06541.
* beta-D-Glucoside => D-Glucose. beta-D-Glucoside + H2O <=> D-Glucose + ROH (R03527, EC 3.2.1.21). Catalysed by beta-glucosidase: AA314_02838, AA314_03477, AA314_08720; beta-glucosidase: AA314_02734, AA314_04458, AA314_09200.

Modules complete in this genome
* Trehalose biosynthesis, D-glucose-1P => trehalose (M00565)
* Glycogen biosynthesis, glucose-1P => glycogen/starch (M00854)
